Protein biosynthesis > mRNA quality control > NMD Nonsense-Mediated Decay > co-effector protein (UPF2)
Chenopodium quinoa, MapMan bin assignment (PLAZA 5.0)

Identifier: 17.3.2.4
Parent bin: Protein biosynthesis > mRNA quality control > NMD Nonsense-Mediated Decay

Genes assigned to this bin (2):
- AUR62023203
- LOC110720340 (regulator of nonsense transcripts UPF2-like)
